A KEGG organism pathway
Organism: Baumannia cicadellinicola Hc (Homalodisca coagulata) (Prokaryotes > Bacteria > other Gammaproteobacteria > Palibaumannia)
Projected from a reference pathway through KEGG orthologs, so not all of it need apply to this organism.

Reaction sequence 1 (genes listed for only part of it)
1) L-Glutamyl-tRNA(Glu) => (S)-4-Amino-5-oxopentanoate. Reaction R04109. No gene is listed for this step.
2) (S)-4-Amino-5-oxopentanoate => 5-Aminolevulinate. Reaction R02272. No gene is listed for this step.
3) 5-Aminolevulinate => Porphobilinogen. Reaction R00036. No gene is listed for this step.
4) Porphobilinogen => Hydroxymethylbilane. 4 Porphobilinogen + H2O <=> Hydroxymethylbilane + 4 Ammonia (R00084, EC 2.5.1.61). Catalysed by hydroxymethylbilane synthase: hemC (BCI_0061).
5) Hydroxymethylbilane => Uroporphyrinogen III. Hydroxymethylbilane <=> Uroporphyrinogen III + H2O (R03165, EC 4.2.1.75). Catalysed by uroporphyrinogen-III synthase: hemD (BCI_0062).
6) Uroporphyrinogen III => Precorrin 2. 2 S-Adenosyl-L-methionine + Uroporphyrinogen III <=> 2 S-Adenosyl-L-homocysteine + Precorrin 2 (R03194, EC 2.1.1.107). Catalysed by uroporphyrin-III C-methyltransferase / precorrin-2 dehydrogenase / sirohydrochlorin ferrochelatase: cysG (BCI_0215).
7) Precorrin 2 => Sirohydrochlorin. Precorrin 2 + NAD+ <=> Sirohydrochlorin + NADH + H+ (R03947, EC 1.3.1.76). Catalysed by uroporphyrin-III C-methyltransferase / precorrin-2 dehydrogenase / sirohydrochlorin ferrochelatase: cysG.
8) Sirohydrochlorin => Siroheme. Siroheme + 2 H+ <=> Fe2+ + Sirohydrochlorin (R02864, EC 4.99.1.4). Catalysed by uroporphyrin-III C-methyltransferase / precorrin-2 dehydrogenase / sirohydrochlorin ferrochelatase: cysG.

Further reactions
* L-Glutamate => L-Glutamyl-tRNA(Glu). tRNA(Glu) + L-Glutamate + ATP <=> L-Glutamyl-tRNA(Glu) + Diphosphate + AMP (R05578, EC 6.1.1.17). Catalysed by glutamyl-tRNA synthetase: gltX (BCI_0456).
* Heme => Heme O. Heme + H2O + trans,trans-Farnesyl diphosphate <=> Heme O + Diphosphate (R07411, EC 2.5.1.141). Catalysed by heme o synthase: cyoE (BCI_0270).

This pathway is Porphyrin metabolism - Baumannia cicadellinicola Hc (Homalodisca coagulata).
KEGG pathway bci00860
Class: Metabolism > Metabolism of cofactors and vitamins

Porphyrins are a group of chemical compounds with the backbone ring structure consisting of four linked pyrrole units. Metal complexes of porphyrins, as well as those of corrinoids with the one-carbon shorter ring structure, play important biological roles. They include iron-containing heme, magnesium-containing chlorophyll, nickel-containing coenzyme F430 and cobalt-containing cobamide (such as vitamin B12 coenzyme) as shown in this map.
